Betaine biosynthesis via choline pathway in Xenorhabdus nematophila ATCC 19061

Class: Amine and polyamine biosynthesis. Proteins placed by automatic annotation (unreviewed entries).

Sub-pathway: betaine from betaine aldehyde
Step 1 of 1: betaine-aldehyde dehydrogenase (EC 1.2.1.8); choline dehydrogenase (EC 1.1.99.1). Genes: betA (XNC1_1244, D3V9S7)
  betaine aldehyde + NAD(+) + H2O = glycine betaine + NADH + 2 H(+) [RHEA:15305]
  choline + A = betaine aldehyde + AH2 [RHEA:17433]

Not placed at a step:
Other members. Genes: betI (XNC1_1246, D3V9S9)
